# Citrate cycle (TCA cycle) - Draconibacterium orientale
KEGG pathway dori00020
Organism: Draconibacterium orientale (Prokaryotes > Bacteria > Bacteroidota > Draconibacterium)
The steps and any description are KEGG's general ones. This genome's genes are matched to them by orthology.
Class: Metabolism > Carbohydrate metabolism

The citrate cycle (TCA cycle, Krebs cycle) is an important aerobic pathway for the final steps of the oxidation of carbohydrates and fatty acids. The cycle starts with acetyl-CoA, the activated form of acetate, derived from glycolysis and pyruvate oxidation for carbohydrates and from beta oxidation of fatty acids. The two-carbon acetyl group in acetyl-CoA is transferred to the four-carbon compound of oxaloacetate to form the six-carbon compound of citrate. In a series of reactions two carbons in citrate are oxidized to CO2 and the reaction pathway supplies NADH for use in the oxidative phosphorylation and other metabolic processes. The pathway also supplies important precursor metabolites including 2-oxoglutarate. At the end of the cycle the remaining four-carbon part is transformed back to oxaloacetate. According to the genome sequence data, many organisms seem to lack genes for the full cycle, but contain genes for specific segments.

## Citrate cycle (TCA cycle, Krebs cycle) (module M00009, complete in this genome)
1. Acetyl-CoA + Oxaloacetate <=> Citrate. Citrate + CoA <=> Acetyl-CoA + H2O + Oxaloacetate (R00351, EC 2.3.3.1). Catalysed by citrate synthase: FH5T_13590.
2. Citrate <=> Isocitrate. Citrate <=> cis-Aconitate + H2O (R01325, EC 4.2.1.3). Catalysed by aconitate hydratase: FH5T_13605. Then: Isocitrate <=> cis-Aconitate + H2O (R01900, EC 4.2.1.3). Catalysed by aconitate hydratase: FH5T_13605. Alternatively: Citrate <=> Isocitrate (R01324, EC 4.2.1.3). Catalysed by aconitate hydratase: FH5T_13605.
3. Isocitrate => 2-Oxoglutarate. Isocitrate + NADP+ <=> Oxalosuccinate + NADPH + H+ (R01899, EC 1.1.1.42). Catalysed by isocitrate dehydrogenase: FH5T_13595, FH5T_13600. Then: Oxalosuccinate <=> 2-Oxoglutarate + CO2 (R00268, EC 1.1.1.42). Catalysed by isocitrate dehydrogenase: FH5T_13595, FH5T_13600. Alternatively: Isocitrate + NADP+ <=> 2-Oxoglutarate + CO2 + NADPH + H+ (R00267, EC 1.1.1.42). Catalysed by isocitrate dehydrogenase: FH5T_13595, FH5T_13600.
4. 2-Oxoglutarate + Enzyme N6-(lipoyl)lysine => [Dihydrolipoyllysine-residue succinyltransferase] S-succinyldihydrolipoyllysine. 2-Oxoglutarate + Thiamin diphosphate <=> 3-Carboxy-1-hydroxypropyl-ThPP + CO2 (R00621, EC 1.2.4.2). Catalysed by 2-oxoglutarate dehydrogenase E1 component: FH5T_00055. Then: 3-Carboxy-1-hydroxypropyl-ThPP + Enzyme N6-(lipoyl)lysine <=> [Dihydrolipoyllysine-residue succinyltransferase] S-succinyldihydrolipoyllysine + Thiamin diphosphate (R03316, EC 1.2.4.2). Catalysed by 2-oxoglutarate dehydrogenase E1 component: FH5T_00055. Alternatively: 2-Oxoglutarate + Enzyme N6-(lipoyl)lysine <=> [Dihydrolipoyllysine-residue succinyltransferase] S-succinyldihydrolipoyllysine + CO2 (R01700, EC 1.2.4.2). Catalysed by 2-oxoglutarate dehydrogenase E1 component: FH5T_00055.
5. [Dihydrolipoyllysine-residue succinyltransferase] S-succinyldihydrolipoyllysine <=> Succinyl-CoA + Enzyme N6-(dihydrolipoyl)lysine. Succinyl-CoA + Enzyme N6-(dihydrolipoyl)lysine <=> CoA + [Dihydrolipoyllysine-residue succinyltransferase] S-succinyldihydrolipoyllysine (R02570, EC 2.3.1.61). Catalysed by 2-oxoglutarate dehydrogenase E2 component (dihydrolipoamide succinyltransferase): FH5T_18930.
6. Enzyme N6-(dihydrolipoyl)lysine <=> Enzyme N6-(lipoyl)lysine. Enzyme N6-(dihydrolipoyl)lysine + NAD+ <=> Enzyme N6-(lipoyl)lysine + NADH + H+ (R07618, EC 1.8.1.4). Catalysed by dihydrolipoyl dehydrogenase: FH5T_01005, FH5T_12570.
* Alternative to steps 4-5: 2-Oxoglutarate <=> Succinyl-CoA. 2 Reduced ferredoxin + Succinyl-CoA + CO2 + 2 H+ <=> 2 Oxidized ferredoxin + 2-Oxoglutarate + CoA (R01197, EC 1.2.7.11, 1.2.7.3). Catalysed by 2-oxoglutarate/2-oxoacid ferredoxin oxidoreductase subunit alpha: FH5T_16490, FH5T_21890; 2-oxoglutarate/2-oxoacid ferredoxin oxidoreductase subunit beta: FH5T_16495, FH5T_21885; 2-oxoglutarate ferredoxin oxidoreductase subunit delta: FH5T_16485; 2-oxoglutarate ferredoxin oxidoreductase subunit gamma: FH5T_16500.
7. Succinyl-CoA <=> Succinate. ATP + Succinate + CoA <=> ADP + Orthophosphate + Succinyl-CoA (R00405, EC 6.2.1.5). Catalysed by succinyl-CoA synthetase alpha subunit: FH5T_10935; succinyl-CoA synthetase beta subunit: sucC (FH5T_10930).
8. Succinate <=> Fumarate. Quinone + Succinate <=> Hydroquinone + Fumarate (R02164, EC 1.3.5.1). Catalysed by succinate dehydrogenase flavoprotein subunit: sdhA (FH5T_08625); succinate dehydrogenase iron-sulfur subunit: FH5T_08635; succinate dehydrogenase cytochrome b subunit: FH5T_08620.
9. Fumarate <=> (S)-Malate. (S)-Malate <=> Fumarate + H2O (R01082, EC 4.2.1.2). Catalysed by fumarate hydratase, class I: FH5T_21185; fumarate hydratase, class II: fumC (FH5T_13150).
10. (S)-Malate <=> Oxaloacetate. (S)-Malate + NAD+ <=> Oxaloacetate + NADH + H+ (R00342, EC 1.1.1.37). Catalysed by malate dehydrogenase: FH5T_10725.

## Pyruvate oxidation, pyruvate => acetyl-CoA (module M00307, complete in this genome)
1. Pyruvate + Thiamin diphosphate => 2-(alpha-Hydroxyethyl)thiamine diphosphate. Reaction R00014. No gene is listed for this step.
2. 2-(alpha-Hydroxyethyl)thiamine diphosphate + Enzyme N6-(lipoyl)lysine => [Dihydrolipoyllysine-residue acetyltransferase] S-acetyldihydrolipoyllysine + Thiamin diphosphate. Reaction R03270. No gene is listed for this step.
3. [Dihydrolipoyllysine-residue acetyltransferase] S-acetyldihydrolipoyllysine <=> Acetyl-CoA + Enzyme N6-(dihydrolipoyl)lysine. Acetyl-CoA + Enzyme N6-(dihydrolipoyl)lysine <=> CoA + [Dihydrolipoyllysine-residue acetyltransferase] S-acetyldihydrolipoyllysine (R02569, EC 2.3.1.12). Catalysed by pyruvate dehydrogenase E2 component (dihydrolipoyllysine-residue acetyltransferase): FH5T_01010.
* Alternative to steps 1-3: Pyruvate => Acetyl-CoA. Pyruvate + CoA + NAD+ <=> Acetyl-CoA + CO2 + NADH + H+ (R00209, EC 1.2.1.104). Catalysed by dihydrolipoyl dehydrogenase: FH5T_01005, FH5T_12570; pyruvate dehydrogenase E2 component (dihydrolipoyllysine-residue acetyltransferase): FH5T_01010. Alternatively: 2 Reduced ferredoxin + Acetyl-CoA + CO2 + 2 H+ <=> 2 Oxidized ferredoxin + Pyruvate + CoA (R01196, EC 1.2.7.1, 1.2.7.11). Catalysed by 2-oxoglutarate/2-oxoacid ferredoxin oxidoreductase subunit alpha: FH5T_16490, FH5T_21890; 2-oxoglutarate/2-oxoacid ferredoxin oxidoreductase subunit beta: FH5T_16495, FH5T_21885; pyruvate-ferredoxin/flavodoxin oxidoreductase: FH5T_16570. Alternatively: Pyruvate + CoA + Oxidized flavodoxin <=> Acetyl-CoA + CO2 + Reduced flavodoxin (R10866, EC 1.2.8.1). Catalysed by pyruvate-ferredoxin/flavodoxin oxidoreductase: FH5T_16570.
4. Enzyme N6-(dihydrolipoyl)lysine <=> Enzyme N6-(lipoyl)lysine. Reaction R07618 (FH5T_01005, FH5T_12570), as in step 6 of module M00009.

## Further reactions
* Oxaloacetate => Phosphoenolpyruvate. ATP + Oxaloacetate <=> ADP + Phosphoenolpyruvate + CO2 (R00341, EC 4.1.1.49). Catalysed by phosphoenolpyruvate carboxykinase (ATP): FH5T_21270.
* Pyruvate => Oxaloacetate. ATP + Pyruvate + HCO3- <=> ADP + Orthophosphate + Oxaloacetate (R00344, EC 6.4.1.1). Catalysed by pyruvate carboxylase subunit B: FH5T_13545, FH5T_07020.

## Compounds on the reference map, across all species
Pyruvate; Acetyl-CoA; 2-Oxoglutarate; Oxaloacetate; Succinate; Thiamin diphosphate; Phosphoenolpyruvate; Succinyl-CoA; Fumarate; (S)-Malate; Citrate; Isocitrate; cis-Aconitate; 2-(alpha-Hydroxyethyl)thiamine diphosphate; Oxalosuccinate; 3-Carboxy-1-hydroxypropyl-ThPP; Enzyme N6-(lipoyl)lysine; Enzyme N6-(dihydrolipoyl)lysine; [Dihydrolipoyllysine-residue succinyltransferase] S-succinyldihydrolipoyllysine; [Dihydrolipoyllysine-residue acetyltransferase] S-acetyldihydrolipoyllysine

## Modules complete in this genome
* Citrate cycle, first carbon oxidation, oxaloacetate => 2-oxoglutarate (M00010)
* Citrate cycle, second carbon oxidation, 2-oxoglutarate => oxaloacetate (M00011)
* Citrate cycle (TCA cycle, Krebs cycle) (M00009)
* Pyruvate oxidation, pyruvate => acetyl-CoA (M00307)

## Related pathways
* Glycolysis / Gluconeogenesis; Ascorbate and aldarate metabolism; Fatty acid biosynthesis; Oxidative phosphorylation; Arginine biosynthesis; Alanine, aspartate and glutamate metabolism; Valine, leucine and isoleucine degradation; Tyrosine metabolism; D-Amino acid metabolism; Glyoxylate and dicarboxylate metabolism
